Adenosylcobalamin biosynthesis in Onishia taeanensis

Class: Cofactor biosynthesis. Proteins placed by automatic annotation (unreviewed entries).

Sub-pathway: adenosylcobalamin from cob(II)yrinate a,c-diamide
Step 2 of 7: corrinoid adenosyltransferase (EC 2.5.1.17). Genes: SAMN05216571_104257 (A0A1G7RIZ9)
  2 cob(II)yrinate a,c diamide + reduced [electron-transfer flavoprotein] + 2 ATP = 2 adenosylcob(III)yrinate a,c-diamide + 2 triphosphate + oxidized [electron-transfer flavoprotein] + 3 H(+) [RHEA:11528]
  2 cob(II)alamin + reduced [electron-transfer flavoprotein] + 2 ATP = 2 adenosylcob(III)alamin + 2 triphosphate + oxidized [electron-transfer flavoprotein] + 3 H(+) [RHEA:28671]
Step 2 of 7: corrinoid adenosyltransferase (EC 2.5.1.17). Genes: SAMN05216571_104275 (A0A1G7RJH8)
  2 cob(II)alamin + reduced [electron-transfer flavoprotein] + 2 ATP = 2 adenosylcob(III)alamin + 2 triphosphate + oxidized [electron-transfer flavoprotein] + 3 H(+) [RHEA:28671]
  2 cob(II)yrinate a,c diamide + reduced [electron-transfer flavoprotein] + 2 ATP = 2 adenosylcob(III)yrinate a,c-diamide + 2 triphosphate + oxidized [electron-transfer flavoprotein] + 3 H(+) [RHEA:11528]
Step 5 of 7: adenosylcobinamide-phosphate guanylyltransferase (EC 2.7.7.62); adenosylcobinamide kinase (EC 2.7.1.156). Genes: SAMN05216571_104266 (A0A1G7RHR4)
  adenosylcob(III)inamide phosphate + GTP + H(+) = adenosylcob(III)inamide-GDP + diphosphate [RHEA:22712]
  adenosylcob(III)inamide + GTP = adenosylcob(III)inamide phosphate + GDP + H(+) [RHEA:15765]
  adenosylcob(III)inamide + ATP = adenosylcob(III)inamide phosphate + ADP + H(+) [RHEA:15769]
Step 5 of 7: adenosylcobinamide-phosphate guanylyltransferase (EC 2.7.7.62); adenosylcobinamide kinase (EC 2.7.1.156). Genes: SAMN05216571_104263 (A0A1G7RH40)
  adenosylcob(III)inamide phosphate + GTP + H(+) = adenosylcob(III)inamide-GDP + diphosphate [RHEA:22712]
  adenosylcob(III)inamide + ATP = adenosylcob(III)inamide phosphate + ADP + H(+) [RHEA:15769]
  adenosylcob(III)inamide + GTP = adenosylcob(III)inamide phosphate + GDP + H(+) [RHEA:15765]
Step 7 of 7: adenosylcobinamide-GDP ribazoletransferase (EC 2.7.8.26). Genes: cobS (SAMN05216571_104265, A0A1G7RH99)
  alpha-ribazole + adenosylcob(III)inamide-GDP = adenosylcob(III)alamin + GMP + H(+) [RHEA:16049]
  alpha-ribazole 5'-phosphate + adenosylcob(III)inamide-GDP = adenosylcob(III)alamin 5'-phosphate + GMP + H(+) [RHEA:23560]

Not placed at a step:
Member: threonine-phosphate decarboxylase (EC 4.1.1.81). Genes: SAMN05216571_104267 (A0A1G7RHD8)
  O-phospho-L-threonine + H(+) = (R)-1-aminopropan-2-yl phosphate + CO2 [RHEA:11492]
Other members. Genes: cobD (SAMN05216571_104268, A0A1G7RHE6), cobQ (SAMN05216571_104256, A0A1G7RIH5)
